L-phenylalanine biosynthesis in Legionella donaldsonii

Class: Amino-acid biosynthesis. Proteins placed by automatic annotation (unreviewed entries).

Sub-pathway: phenylpyruvate from prephenate
Step 1 of 1: prephenate dehydratase (EC 4.2.1.51); chorismate mutase (EC 5.4.99.5). Genes: pheA (NCTC13292_00900, A0A378J235)
  prephenate + H(+) = 3-phenylpyruvate + CO2 + H2O [RHEA:21648]
  chorismate = prephenate [RHEA:13897]
